Organism: Pan paniscus. Proteins placed by automatic annotation (unreviewed entries).

Member: cytochrome-c oxidase (EC 7.1.1.9). Genes: CO1 (E0XI71)
  4 Fe(II)-[cytochrome c] + O2 + 8 H(+)(in) = 4 Fe(III)-[cytochrome c] + 2 H2O + 4 H(+)(out) [RHEA:11436]
Other members. Genes: ENSPPAG00000013828.1 (A0A2R8ZEH2), ENSPPAG00000017844.1 (A0A2R8ZN48), ENSPPAG00000028784.1 (A0A2R9A1M4), ENSPPAG00000029745.1 (A0A2R9ACF7), ENSPPAG00000031764.1 (A0A2R9AJ06), ENSPPAG00000032803.1 (A0A2R9APF6), ENSPPAG00000038135.1 (A0A2R9BUP8), ENSPPAG00000040562.1 (A0A2R9C1A7), ENSPPAG00000040770.1 (A0A2R9C518), ENSPPAG00000042115.1 (A0A2R9CA05), ENSPPAG00000042649.1 (A0A2R9CNU3), ENSPPAG00000042873.1 (A0A2R9CPL6)

Pathway: oxidative phosphorylation (energy metabolism) in Pan paniscus.
